# Vitamin B6 metabolism - Bacillus pseudomycoides 219298
KEGG pathway bmyc00750
Organism: Bacillus pseudomycoides 219298 (Prokaryotes > Bacteria > Bacilli > Bacillus)
Derived from the reference map by orthology, which does not show that the pathway is active here.
Class: Metabolism > Metabolism of cofactors and vitamins

Reactions:
2-Oxo-3-hydroxy-4-phosphobutanoate <=> O-Phospho-4-hydroxy-L-threonine. O-Phospho-4-hydroxy-L-threonine + 2-Oxoglutarate <=> 2-Oxo-3-hydroxy-4-phosphobutanoate + L-Glutamate (R05085, EC 2.6.1.52). Catalysed by phosphoserine aminotransferase: serC (DJ92_177).
D-Ribose 5-phosphate + D-Glyceraldehyde 3-phosphate + L-Glutamine => Pyridoxal phosphate. D-Ribose 5-phosphate + D-Glyceraldehyde 3-phosphate + L-Glutamine <=> Pyridoxal phosphate + L-Glutamate + 3 H2O + Orthophosphate (R10089, EC 4.3.3.6). Catalysed by pyridoxal 5'-phosphate synthase pdxS subunit: DJ92_2599; pyridoxal 5'-phosphate synthase pdxT subunit: pdxT (DJ92_2600).
O-Phospho-4-hydroxy-L-threonine => 4-Hydroxy-L-threonine. O-Phospho-4-hydroxy-L-threonine + H2O <=> 4-Hydroxy-L-threonine + Orthophosphate (R05086, EC 4.2.3.1). Catalysed by threonine synthase: thrC (DJ92_2492), thrC (DJ92_4538).
Pyridoxal => Pyridoxal phosphate. ATP + Pyridoxal <=> ADP + Pyridoxal phosphate (R00174, EC 2.7.1.35). Catalysed by pyridoxine kinase: pdxK (DJ92_2504).
Pyridoxine => Pyridoxine phosphate. ATP + Pyridoxine <=> ADP + Pyridoxine phosphate (R01909, EC 2.7.1.35). Catalysed by pyridoxine kinase: pdxK.
Pyridoxamine => Pyridoxamine phosphate. ATP + Pyridoxamine <=> ADP + Pyridoxamine phosphate (R02493, EC 2.7.1.35). Catalysed by pyridoxine kinase: pdxK.

Modules complete in this genome:
Pyridoxal phosphate biosynthesis, R5P + glyceraldehyde-3P + glutamine => pyridoxal-P (M00916)
